Gluconeogenesis in Aeromicrobium phragmitis

Class: Carbohydrate biosynthesis. Proteins placed by automatic annotation (unreviewed entries).

Member: phosphoenolpyruvate carboxykinase (GTP) (EC 4.1.1.32). Genes: pckG (D9V41_10645, A0A3L8PL77)
  oxaloacetate + GTP = phosphoenolpyruvate + GDP + CO2 [RHEA:10388]
Member: fructose-bisphosphatase (EC 3.1.3.11). Genes: glpX (D9V41_09785, A0A3L8PK52)
  beta-D-fructose 1,6-bisphosphate + H2O = beta-D-fructose 6-phosphate + phosphate [RHEA:11064]
Member: triose-phosphate isomerase (EC 5.3.1.1). Genes: tpiA (D9V41_12315, A0A3L8PIW0)
  D-glyceraldehyde 3-phosphate = dihydroxyacetone phosphate [RHEA:18585]
